Organism: Arabidopsis thaliana
Source: MapMan bin assignment (MapMan store resource 532)

Genes assigned to this bin (2):
- AT4G39040 (RNA-binding CRS1 / YhbY (CRM) domain protein)
- AT2G21350 (RNA-binding CRS1 / YhbY (CRM) domain protein)

MapMan bin: RNA processing > organelle machinery > pre-RNA splicing > plastidial RNA splicing > CFM-type splicing factor families > splicing factor (CFM4)
Identifier: 16.6.1.1.1.5
Parent bin: RNA processing > organelle machinery > pre-RNA splicing > plastidial RNA splicing > CFM-type splicing factor families
